One subsystem of AGORA2 Enterorhabdus caecimuris B7, a genome-scale metabolic model of Enterorhabdus caecimuris B7, version 2.01: 3 reactions and 1 gene.

1. Dimethylallyltranstransferase, EC 2.5.1.1
   Dimethylallyl diphosphate + Isopentenyl diphosphate => Geranyl diphosphate + Diphosphate  (cytosol)

2. Geranyltranstransferase, EC 2.5.1.10
   Geranyl diphosphate + Isopentenyl diphosphate => Farnesyl diphosphate + Diphosphate  (cytosol)

3. Farnesyltranstransferase (Trans, Trans, Cis-Geranylgeranyl Diphosphate-Generating), EC 2.5.1.-
   Farnesyl diphosphate + Isopentenyl diphosphate => Diphosphate + trans,trans,cis-Geranylgeranyl diphosphate  (cytosol)
   Genes: C811_RS13750

Subsystem: Cholesterol metabolism